Organism: Hyalangium minutum. Proteins placed by automatic annotation (unreviewed entries).

Sub-pathway: D-ribose 5-phosphate from D-ribulose 5-phosphate (non-oxidative stage)
Step 1 of 1: ribose-5-phosphate isomerase (EC 5.3.1.6). Genes: rpiA (DB31_7480, A0A085WKN0)
  aldehydo-D-ribose 5-phosphate = D-ribulose 5-phosphate [RHEA:14657]

Sub-pathway: D-glyceraldehyde 3-phosphate and beta-D-fructose 6-phosphate from D-ribose 5-phosphate and D-xylulose 5-phosphate (non-oxidative stage)
Step 2 of 3: transaldolase (EC 2.2.1.2). Genes: tal (DB31_3073, A0A085W5Q1), tal (DB31_7481, A0A085WKN1)
  D-sedoheptulose 7-phosphate + D-glyceraldehyde 3-phosphate = D-erythrose 4-phosphate + beta-D-fructose 6-phosphate [RHEA:17053]

Sub-pathway: D-ribulose 5-phosphate from D-glucose 6-phosphate (oxidative stage)
Step 1 of 3: glucose-6-phosphate dehydrogenase (NADP(+)) (EC 1.1.1.49); glucose-6-phosphate dehydrogenase [NAD(P)(+)] (EC 1.1.1.363). Genes: zwf (DB31_5799, A0A085WSU4), zwf (DB31_3439, A0A085WUE6)
  D-glucose 6-phosphate + NADP(+) = 6-phospho-D-glucono-1,5-lactone + NADPH + H(+) [RHEA:15841]
Step 2 of 3: 6-phosphogluconolactonase (EC 3.1.1.31). Genes: pgl (DB31_3438, A0A085WUE5)
  6-phospho-D-glucono-1,5-lactone + H2O = 6-phospho-D-gluconate + H(+) [RHEA:12556]
Step 3 of 3: phosphogluconate dehydrogenase (NADP(+)-dependent, decarboxylating) (EC 1.1.1.44). Genes: DB31_3437 (A0A085WUE4)
  6-phospho-D-gluconate + NADP(+) = D-ribulose 5-phosphate + CO2 + NADPH [RHEA:10116]

Pathway: pentose phosphate pathway (carbohydrate degradation) in Hyalangium minutum.
